Aromatic Compound degradation in Caldimicrobium thiodismutans TF1
Subsystem of EMBL GEMs Caldimicrobium thiodismutans TF1, a genome-scale metabolic model of Caldimicrobium thiodismutans TF1. It holds 4 reactions.
The model file names no subsystems; reactions are grouped by the subsystem or pathway that their identifiers have in BiGG, VMH, KEGG or MetaCyc, so a group may be only a fragment of its pathway.

reaction | equation | compartment | EC | gene rule | PMID
Benzoylsuccinyl-CoA thiolase | CoA + 4 H+ + O-Succinylbenzoyl-CoA ⇌ Succinyl-CoA + Benzoyl-CoA | cytosol | - | - | -
Benzyl alcohol dehydrogenase | NAD+ + Benzyl alcohol ⇌ H+ + NADH + Benzaldehyde | cytosol | 1.1.1.90 | - | -
Benzaldehyde dehydrogenase | H2O + NAD+ + Benzaldehyde → 2 H+ + NADH + Benzoate | cytosol | 1.2.1.29 | - | -
Benzoate CoA ligase | ATP + CoA + 4 H+ + Benzoate → AMP + Diphosphate + Benzoyl-CoA | cytosol | 6.2.1.25 | - | -